Pathway: Phosphotransferase system (PTS) - Geoalkalibacter subterraneus
KEGG pathway gsb02060
Organism: Geoalkalibacter subterraneus (Prokaryotes > Bacteria > Thermodesulfobacteriota > Geoalkalibacter)
Derived from the reference map by orthology, which does not show that the pathway is active here.
Class: Environmental Information Processing > Membrane transport

The phosphoenolpyruvate (PEP)-dependent phosphotransferase system (PTS) is a major mechanism used by bacteria for uptake of carbohydrates, particularly hexoses, hexitols, and disaccharides, where the source of energy is from PEP. The PTS consists of two general components, enzyme I (EI) and histidine phosphocarrier protein (HPr), and of membrane-bound sugar specific permeases (enzymes II). Each enzyme II (EII) complex consists of one or two hydrophobic integral membrane domains (domains C and D) and two hydrophilic domains (domains A and B). EII complexes may exist as distinct proteins or as a single multidomain protein. The PTS catalyzes the uptake of carbohydrates and their conversion into their respective phosphoesters during transport. There are four successive phosphoryl transfers in the PTS. Initial autophosphorylation of EI, using PEP as a substrate, is followed by transfer of the phosphoryl group from EI to HPr. EIIA catalyzes the self-phosphoryl transfer from HPr after which the phosphoryl group is transferred to histidine or cysteine residues of EIIB. The sugar is transported through the membrane-bound EIIC and is phosphorylated by the appropriate sugar-specific EIIB.

## Interactions and regulation (reference wiring, genes placed by orthology)
- GSUB_11015 [ptsI] activates GSUB_11020 [ptsH] by phosphorylation.
- GSUB_11020 [ptsH] activates GSUB_11040 [manXa] by phosphorylation.
- GSUB_11040 [manXa] is linked to D-Mannose 6-phosphate (relation type not given).
- D-Mannose is linked to GSUB_11040 [manXa] (relation type not given).
- Nitrogen is linked to GSUB_00250 [ptsN]/GSUB_00255 [ptsN]/GSUB_11055 [ptsN] (relation type not given).

## Genes
- GSUB_11015: phosphoenolpyruvate-protein phosphotransferase [K08483; EC 2.7.3.9]
- GSUB_11020: phosphocarrier protein HPr [K02784]
- GSUB_11040: hypothetical protein [K02793; EC 2.7.1.191]
- GSUB_05920: diguanylate phosphodiesterase [K08484; EC 2.7.3.9]
- GSUB_00250: PTS fructose transporter subunit IIA [K02806; EC 2.7.1.-]
- GSUB_00255: PTS fructose transporter subunit IIA [K02806; EC 2.7.1.-]
- GSUB_11055: PTS fructose transporter subunit IIA [K02806; EC 2.7.1.-]

## Compounds on the reference map, across all species
Pyruvate; D-Glucose; Ascorbate; Phosphoenolpyruvate; Sucrose; D-Glucose 6-phosphate; D-Fructose; D-Galactose; N-Acetyl-D-glucosamine; D-Mannose; Cellobiose; Maltose; Lactose; D-Mannose 6-phosphate; D-Glucosamine; D-Glucosamine 6-phosphate; D-Fructose 1,6-bisphosphate; N-Acetyl-D-glucosamine 6-phosphate; Mannitol; D-Mannitol 1-phosphate; alpha,alpha'-Trehalose 6-phosphate; Nitrogen; D-Sorbitol; alpha,alpha-Trehalose; D-Fructose 1-phosphate; Sorbitol 6-phosphate; D-Galactose 6-phosphate; N-Acetyl-D-galactosamine; Salicin; Sorbose; Chitobiose; Galactitol; D-Glucoside; D-Galactosamine; N-Acetylmuramate; Sorbose 1-phosphate; Maltose 6'-phosphate; 2-Amino-2-deoxy-D-gluconate; 6-Phospho-beta-D-glucosyl-(1,4)-D-glucose; Lactose 6'-phosphate; Arbutin; Arbutin 6-phosphate; Salicin 6-phosphate; Galactitol 1-phosphate; N-Acetyl-D-galactosamine 6-phosphate; D-Galactosamine 6-phosphate; 2-O-(alpha-D-Mannosyl)-D-glycerate; L-Ascorbate 6-phosphate; Fructoselysine; Fructoselysine 6-phosphate; Sucrose 6-phosphate; N-Acetylmuramic acid 6-phosphate; 2-O-(6-Phospho-alpha-mannosyl)-D-glycerate; D-Glucosaminate-6-phosphate; Glucoselysine; Glucoselysine-6-phosphate; N,N'-Diacetylchitobiose 6'-phosphate

## Related pathways
- Fructose and mannose metabolism
